# Phytohormone action > abscisic acid > perception and signalling > receptor activities > plasma membrane-localized receptor (GTG)

Organism: Eucalyptus grandis
Source: MapMan bin assignment (PLAZA 5.0)

Genes assigned to this bin (1):
- LOC104424261 (GPCR-type G protein 1)

Identifier: 11.1.2.1.4
Parent bin: Phytohormone action > abscisic acid > perception and signalling > receptor activities
